Target: Ube2s
Organism: Mus musculus (translated from human by orthology)
Evidence: text mining, prediction, high-throughput screens or automatic expansion of pathway diagrams; not curated as such by hand
Identifier: A0A0U1RQ75

Text-mined or predicted regulation:
- Transcription factors without a cited paper, each regulates transcription of Ube2s: Ctcf, E2f1, Ets1, Fos, Tfap2c [PAZAR, DoRothEA confidence D]; E2f4 [ARACNe-GTEx, ENCODE-proximal, PAZAR, DoRothEA confidence D]; Foxm1 [ARACNe-GTEx, ReMap, DoRothEA confidence C]; Max, Tbp [ENCODE-proximal]; Pax6, Smad5 [ReMap, DoRothEA confidence D]